Transport in Nocardioides halotolerans DSM 19273
Subsystem of EMBL GEMs Nocardioides halotolerans DSM 19273, a genome-scale metabolic model of Nocardioides halotolerans DSM 19273. It holds 72 reactions and 60 genes.
The model file names no subsystems; reactions are grouped by the subsystem or pathway that their identifiers have in BiGG, VMH, KEGG or MetaCyc, so a group may be only a fragment of its pathway.

- H+ [extracellular space] + 2 Hydroxymethyl phenol [extracellular space] ⇌ H+ [cytosol] + 2 Hydroxymethyl phenol [cytosol]. 2  hydroxymethyl phenol transport inout via proton symport, no gene assigned.
- H+ [extracellular space] + 2-Phosphoglycolate [extracellular space] ⇌ 2-Phosphoglycolate [cytosol] + H+ [cytosol]. 2 Phosphoglycolate transport inout via proton symport, no gene assigned.
- Acetyl-cystine-bimane [cytosol] ⇌ Acetyl-cystine-bimane [extracellular space]. ACYSBMNt, no gene assigned.
- L-Arabinose [extracellular space] + H+ [extracellular space] ⇌ L-Arabinose [cytosol] + H+ [cytosol]. L-arabinose transport via proton symport, encoded by WP_028651007.1.
- Phosphoenolpyruvate [cytosol] + Arbutin [extracellular space] → Arbutin 6-phosphate [cytosol] + Pyruvate [cytosol]. Arbutin transport via PEPPyr PTS, no gene assigned.
- L-Asparagine [extracellular space] + H+ [extracellular space] ⇌ L-Asparagine [cytosol] + H+ [cytosol]. L asparagine reversible transport via proton symport, no gene assigned.
- Bimane [cytosol] ⇌ Bimane [extracellular space]. BMNt, no gene assigned.
- ATP [cytosol] + Calcium [cytosol] + H2O [cytosol] → ADP [cytosol] + H+ [cytosol] + Phosphate [cytosol] + Calcium [extracellular space]. Calcium efflux  via ABC system (EC 3.6.3, 3.6.3.8), encoded by WP_051246847.1.
- Calcium [cytosol] + H+ [extracellular space] ⇌ H+ [cytosol] + Calcium [extracellular space]. Calcium transport inout via proton antiporter, encoded by WP_028652491.1 or WP_051247801.1.
- ATP [cytosol] + Cadmium [cytosol] + H2O [cytosol] → ADP [cytosol] + H+ [cytosol] + Phosphate [cytosol] + Cadmium [extracellular space]. Cadmium transport out via ABC system (EC 3.6.3.46), encoded by WP_028651487.1.
- Cadmium [cytosol] + H+ [extracellular space] + Potassium [extracellular space] → H+ [cytosol] + Potassium [cytosol] + Cadmium [extracellular space]. Cadminum transport out via antiport, encoded by WP_028650120.1.
- H+ [cytosol] + 2 Chloride [extracellular space] ⇌ 2 Chloride [cytosol] + H+ [extracellular space]. Chloride transport via proton antiport (2:1) (periplasm), no gene assigned.
- Co2+ [cytosol] ⇌ Co2+ [extracellular space]. Cobalt (Co+2) transport via diffusion (extracellular to cytoplasm), encoded by WP_028652146.1.
- Cytidine [extracellular space] + H+ [extracellular space] → Cytidine [cytosol] + H+ [cytosol]. Cytidine transport in via proton symport, encoded by WP_028651361.1.
- ATP [cytosol] + H2O [cytosol] + Fe2+ [extracellular space] → ADP [cytosol] + Fe2+ [cytosol] + H+ [cytosol] + Phosphate [cytosol]. Iron (II) transport via ABC system, encoded by WP_028652481.1 or (WP_051247079.1 and WP_084152225.1).
- ATP [cytosol] + H2O [cytosol] + Fe3+ [extracellular space] → ADP [cytosol] + Fe3+ [cytosol] + H+ [cytosol] + Phosphate [cytosol]. Iron (III) transport via ABC system (EC 3.6.3.30), encoded by WP_051247079.1 and WP_084152225.1.
- Fe3+ [extracellular space] → Fe3+ [cytosol]. Ferric iron uptake, plasma membrane, encoded by WP_028652412.1 and WP_028652413.1 and WP_036564973.1.
- ATP [cytosol] + H2O [cytosol] + 2 Citrate [extracellular space] + Fe3+ [extracellular space] → ADP [cytosol] + 2 Citrate [cytosol] + Fe3+ [cytosol] + H+ [cytosol] + Phosphate [cytosol]. Iron  III  dicitrate transport via ABC system, encoded by WP_028652048.1 and WP_028652050.1 and WP_051247416.1.
- H+ [extracellular space] + Folate [extracellular space] ⇌ H+ [cytosol] + Folate [cytosol]. Folate transport via proton simport, no gene assigned.
- Fumarate [extracellular space] + H+ [extracellular space] ⇌ Fumarate [cytosol] + H+ [cytosol]. Fumarate reversible transport via symport, encoded by WP_051247381.1.
- D-Galactose [extracellular space] + H+ [extracellular space] → D-Galactose [cytosol] + H+ [cytosol]. D galactose transport in via proton symport, encoded by WP_028651007.1 or WP_084152324.1.
- Phosphoenolpyruvate [cytosol] + Galactitol [extracellular space] → Galactitol 1-phosphate [cytosol] + Pyruvate [cytosol]. Galactitol transport via PEP:Pyr PTS, no gene assigned.
- ATP [cytosol] + H2O [cytosol] + D-Glucose [extracellular space] → ADP [cytosol] + D-Glucose [cytosol] + H+ [cytosol] + Phosphate [cytosol]. D-glucose transport via ABC system (EC 3.6.3.17), encoded by WP_028652855.1 and WP_036565138.1 and WP_036565140.1.
- ATP [cytosol] + H2O [cytosol] + L-Glutamine [extracellular space] → ADP [cytosol] + L-Glutamine [cytosol] + H+ [cytosol] + Phosphate [cytosol]. L-glutamine transport via ABC system (EC 3.6.3.21), no gene assigned.
- ATP [cytosol] + H2O [cytosol] + L-Glutamate [extracellular space] → ADP [cytosol] + L-Glutamate [cytosol] + H+ [cytosol] + Phosphate [cytosol]. L-glutamate transport via ABC system (EC 3.6.3.21), encoded by WP_028651964.1 and WP_028653699.1.
- ATP [cytosol] + H2O [cytosol] + Beta-1,3/1,4-glucan (Barley, n=6, Glc beta1->3,4 Glc) [extracellular space] → ADP [cytosol] + H+ [cytosol] + Phosphate [cytosol] + Beta-1,3/1,4-glucan (Barley, n=6, Glc beta1->3,4 Glc) [cytosol]. Glucan transport via ATP transporter, no gene assigned.
- ATP [cytosol] + H2O [cytosol] + Beta-1,3/1,4-glucan (Barley, n=4, Glc beta1->3,4 Glc) [extracellular space] → ADP [cytosol] + H+ [cytosol] + Phosphate [cytosol] + Beta-1,3/1,4-glucan (Barley, n=4, Glc beta1->3,4 Glc) [cytosol]. Glucan transport via ATP transporter, no gene assigned.
- Glycine betaine [extracellular space] + H+ [extracellular space] ⇌ Glycine betaine [cytosol] + H+ [cytosol]. Glycine betaine transport via proton symport, reversible, no gene assigned.
- H+ [periplasm] + Hexadecanoate (n-C16:0) [periplasm] → H+ [cytosol] + Hexadecanoate (n-C16:0) [cytosol]. Hexadecanoate transport via proton symport, encoded by WP_028650106.1.
- ATP [cytosol] + H2O [cytosol] + Hexanesulfonate [extracellular space] → ADP [cytosol] + H+ [cytosol] + Phosphate [cytosol] + Hexanesulfonate [cytosol]. Hexanesulfonate transport via ABC system, no gene assigned.
- Hg2+ [extracellular space] ⇌ Hg2+ [cytosol]. Mercury transport, encoded by WP_028650229.1.
- H+ [extracellular space] + Hydroquinone [extracellular space] ⇌ H+ [cytosol] + Hydroquinone [cytosol]. Hydroquinone transport inout via proton symport, no gene assigned.
- H+ [extracellular space] + Myo-Inositol [extracellular space] ⇌ H+ [cytosol] + Myo-Inositol [cytosol]. Inositol transport in via proton symport, no gene assigned.
- Potassium [extracellular space] → Potassium [cytosol]. Potassium transport via uniport (facilitated diffusion), encoded by WP_084151765.1.
- ATP [cytosol] + H2O [cytosol] + Laminaribiose [extracellular space] → ADP [cytosol] + H+ [cytosol] + Phosphate [cytosol] + Laminaribiose [cytosol]. Laminoribiose transport via ABC-transporter, no gene assigned.
- L-Lysine [cytosol] + H+ [extracellular space] → H+ [cytosol] + L-Lysine [extracellular space]. L lysine transport out via proton antiport reversible, encoded by WP_028650115.1.
- H+ [extracellular space] + L-Malate [extracellular space] ⇌ H+ [cytosol] + L-Malate [cytosol]. L malate reversible transport via proton symport, encoded by WP_051247381.1.
- ATP [cytosol] + H2O [cytosol] + Maltose [extracellular space] → ADP [cytosol] + H+ [cytosol] + Maltose [cytosol] + Phosphate [cytosol]. Maltose transport via ABC system (EC 3.6.3.19), encoded by WP_028652855.1 and WP_036565138.1 and WP_036565140.1.
- ATP [cytosol] + H2O [cytosol] + Maltoheptaose [extracellular space] → ADP [cytosol] + H+ [cytosol] + Maltoheptaose [cytosol] + Phosphate [cytosol]. MALTHPabc, encoded by WP_028652855.1 and WP_036565138.1 and WP_036565140.1.
- ATP [cytosol] + H2O [cytosol] + Maltotriose [extracellular space] → ADP [cytosol] + H+ [cytosol] + Maltotriose [cytosol] + Phosphate [cytosol]. Maltotriose transport via ABC system (EC 3.6.3), no gene assigned.
- Magnesium [extracellular space] → Magnesium [cytosol]. Magnesium transport in/out via permease (no H+), encoded by WP_028652146.1 or WP_028653352.1.
- ATP [cytosol] + H2O [cytosol] + Molybdate [extracellular space] → ADP [cytosol] + H+ [cytosol] + Molybdate [cytosol] + Phosphate [cytosol]. Molybdate transport via ABC system (EC 3.6.3.29), no gene assigned.
- Sodium [cytosol] + 2 H+ [extracellular space] → 2 H+ [cytosol] + Sodium [extracellular space]. Sodium proton antiporter (H:NA is 2), encoded by WP_051247870.1.
- Nitrite [cytosol] + Nitrate [extracellular space] → Nitrate [cytosol] + Nitrite [extracellular space]. Nitrate transport in via nitrite antiport, encoded by WP_084152151.1.
- H+ [periplasm] + Undecaprenyl diphosphate galactose-rhamnose-mannose-abequose-acetyl [cytosol] → H+ [cytosol] + Undecaprenyl diphosphate galactose-rhamnose-mannose-abequose-acetyl [periplasm]. O-antigen unit (O5) translocase, no gene assigned.
- Undecaprenyl diphosphate galactose-rhamnose-mannose-abequose-acetyl [periplasm] → Undecaprenyl diphosphate galactose-rhamnose-mannose-abequose-acetyl [extracellular space]. O-antigen unit (O5) translocase, no gene assigned.
- Phthiocerol dimycocerosate A (Mtb) [cytosol] → Phthiocerol dimycocerosate A (Mtb) [extracellular space]. Pdima translocase, no gene assigned.
- ATP [cytosol] + H2O [cytosol] + Phosphate [extracellular space] → ADP [cytosol] + H+ [cytosol] + 2 Phosphate [cytosol]. Phosphate transport via ABC system (EC 3.6.3.27), encoded by WP_028650237.1.
- 3 Sodium [extracellular space] + Phosphate [extracellular space] → 3 Sodium [cytosol] + Phosphate [cytosol]. Phosphate transport in/out via three Na+ symporter, no gene assigned.
- ATP [cytosol] + H2O [cytosol] + Putrescine [extracellular space] → ADP [cytosol] + H+ [cytosol] + Phosphate [cytosol] + Putrescine [cytosol]. Putrescine transport via ABC system (EC 3.6.3.31), encoded by (WP_028650911.1 and WP_028651096.1 and WP_036563850.1 and WP_051246869.1) or (WP_028651109.1 and WP_028651111.1 and WP_036563854.1 and WP_084151842.1).
- Putrescine [cytosol] + Agmatine [periplasm] ⇌ Agmatine [cytosol] + Putrescine [periplasm]. Agmatine/putrescine antiporter (periplasm), no gene assigned.
- ATP [cytosol] + H2O [cytosol] + D-Ribose [extracellular space] → ADP [cytosol] + H+ [cytosol] + Phosphate [cytosol] + D-Ribose [cytosol]. D-ribose transport via ABC system (EC 3.6.3.17), encoded by WP_028652855.1 and WP_036565138.1 and WP_036565140.1.
- ATP [cytosol] + H2O [cytosol] + L-Serine [periplasm] → ADP [cytosol] + H+ [cytosol] + Phosphate [cytosol] + L-Serine [cytosol]. L-serine transport via ABC system (periplasm), encoded by WP_028650658.1 and WP_028650660.1 and WP_028650661.1 and WP_036563568.1 and WP_084151774.1.
- H+ [extracellular space] + Sulfate [extracellular space] → H+ [cytosol] + Sulfate [cytosol]. Sulfate transport in via proton symport, encoded by WP_028651818.1.
- ATP [cytosol] + H2O [cytosol] + Spermidine [extracellular space] → ADP [cytosol] + H+ [cytosol] + Phosphate [cytosol] + Spermidine [cytosol]. Spermidine transport via ABC system (EC 3.6.3.31), encoded by (WP_028650911.1 and WP_028651096.1 and WP_036563850.1 and WP_051246869.1) or (WP_028651109.1 and WP_028651111.1 and WP_036563854.1 and WP_084151842.1).
- ATP [cytosol] + H2O [cytosol] + Sulfate [extracellular space] → ADP [cytosol] + H+ [cytosol] + Phosphate [cytosol] + Sulfate [cytosol]. Sulfate transport via ABC system (EC 3.6.3.25), encoded by WP_028653494.1 and WP_028653495.1 and WP_028653496.1 and WP_051248132.1.
- ATP [cytosol] + H2O [cytosol] + Thiamin [extracellular space] → ADP [cytosol] + H+ [cytosol] + Phosphate [cytosol] + Thiamin [cytosol]. Thiamine transport via ABC system, encoded by WP_028653027.1 and WP_028653028.1 and WP_036565531.1.
- H+ [extracellular space] + Thymidine [extracellular space] → H+ [cytosol] + Thymidine [cytosol]. Thymidine transport in via proton symport, encoded by WP_028651361.1.
- H+ [extracellular space] + L-Threonine [extracellular space] ⇌ H+ [cytosol] + L-Threonine [cytosol]. L threonine reversible transport via proton symport, encoded by WP_084151857.1.
- ATP [cytosol] + H2O [cytosol] + Trehalose [extracellular space] → ADP [cytosol] + H+ [cytosol] + Phosphate [cytosol] + Trehalose [cytosol]. Trehalose  transport via ABC system, encoded by WP_028652855.1 and WP_036565138.1 and WP_036565140.1.
- ATP [cytosol] + H2O [cytosol] + Thiosulfate [extracellular space] → ADP [cytosol] + H+ [cytosol] + Phosphate [cytosol] + Thiosulfate [cytosol]. Thiosulfate transport via ABC system (EC 3.6.3.25), encoded by WP_028653494.1 and WP_028653495.1 and WP_028653496.1 and WP_051248132.1.
- H+ [extracellular space] + Uracil [extracellular space] → H+ [cytosol] + Uracil [cytosol]. Uracil transport in via proton symport, encoded by WP_036565937.1.
- H+ [extracellular space] + Urate [extracellular space] ⇌ H+ [cytosol] + Urate [cytosol]. Urate permease, no gene assigned.
- ATP [cytosol] + H2O [cytosol] + Xylotriose [extracellular space] → ADP [cytosol] + H+ [cytosol] + Phosphate [cytosol] + Xylotriose [cytosol]. Xylotriose ABC transport, no gene assigned.
- ATP [cytosol] + H2O [cytosol] + D-Xylose [extracellular space] → ADP [cytosol] + H+ [cytosol] + Phosphate [cytosol] + D-Xylose [cytosol]. D-xylose transport via ABC system, encoded by (WP_028651277.1 and WP_028651279.1 and WP_036565755.1) or (WP_028652855.1 and WP_036565138.1 and WP_036565140.1).
- ATP [cytosol] + H2O [cytosol] + Xylan (4 backbone units, 1 glcur side chain) [extracellular space] → ADP [cytosol] + H+ [cytosol] + Phosphate [cytosol] + Xylan (4 backbone units, 1 glcur side chain) [cytosol]. Oligo-xylan ABC transport, no gene assigned.
- ATP [cytosol] + H2O [cytosol] + Xylobiose [extracellular space] → ADP [cytosol] + H+ [cytosol] + Phosphate [cytosol] + Xylobiose [cytosol]. Xylobiose ABC transport, no gene assigned.
- H+ [extracellular space] + D-Xylose [extracellular space] → H+ [cytosol] + D-Xylose [cytosol]. D-xylose transport in via proton symport, encoded by WP_028651007.1.
- ATP [cytosol] + H2O [cytosol] + Cu2+ [extracellular space] → ADP [cytosol] + Cu2+ [cytosol] + H+ [cytosol] + Phosphate [cytosol]. Copper transport via ABC system (EC 3.6.3.4), encoded by WP_084151898.1.
- ATP [cytosol] + Cu2+ [cytosol] + H2O [cytosol] → ADP [cytosol] + H+ [cytosol] + Phosphate [cytosol] + Cu2+ [extracellular space]. Copper export via ATPase (EC 3.6.3.4), encoded by WP_084151898.1 or WP_084151900.1.
- Zinc [cytosol] + H+ [extracellular space] + Potassium [extracellular space] → H+ [cytosol] + Potassium [cytosol] + Zinc [extracellular space]. Zinc transport out via antiport, encoded by WP_028650120.1.
- ATP [cytosol] + H2O [cytosol] + Zinc [extracellular space] → ADP [cytosol] + H+ [cytosol] + Phosphate [cytosol] + Zinc [cytosol]. Zinc transport via ABC system (EC 3.6.3.5), no gene assigned.